L-lysine biosynthesis via AAA pathway in Hyunsoonleella pacifica

Class: Amino-acid biosynthesis. Proteins placed by automatic annotation (unreviewed entries).

Sub-pathway: L-lysine from L-alpha-aminoadipate (fungal route)
Step 3 of 3: saccharopine dehydrogenase (NAD(+), L-lysine-forming) (EC 1.5.1.7). Genes: EYD46_15570 (A0A4Q9FKK0)
  L-saccharopine + NAD(+) + H2O = L-lysine + 2-oxoglutarate + NADH + H(+) [RHEA:12440]
